ANKRD50
Organism: Homo sapiens
Evidence: text mining, prediction, high-throughput screens or automatic expansion of pathway diagrams; not curated as such by hand
Identifier: Q9ULJ7
Protein name: Ankyrin repeat domain-containing protein 50

Text-mined or predicted regulation:
Transcription factors without a cited paper, each regulates transcription of ANKRD50: CEBPA, CTCF, ETS1, FOS, GATA2, GATA3, HNF4A, MITF, PRDM14, STAT1, TAL1, TFAP2C, TP53 [PAZAR, DoRothEA confidence D]; EGR1 [HOCOMOCO, PAZAR, DoRothEA confidence C]; FOXA1 [PAZAR, ReMap, DoRothEA confidence B]; OTX2, SOX11, ZNF639 [ReMap, DoRothEA confidence D]